DUMP biosynthesis in Thermoproteus uzoniensis 768-20

Class: Pyrimidine metabolism. Proteins placed by automatic annotation (unreviewed entries).

Sub-pathway: dUMP from dCTP (dUTP route)
Step 1 of 2: dCTP deaminase (EC 3.5.4.13). Genes: dcd (TUZN_0316, F2L2E9)
  dCTP + H2O + H(+) = dUTP + NH4(+) [RHEA:22680]
